Organism: Agathobacter ruminis. Proteins placed by automatic annotation (unreviewed entries).

Member. Genes: CSX02_02545 (A0A2G3E5S5)
  butanoate + acetyl-CoA = butanoyl-CoA + acetate [RHEA:30071]

Pathway: butanoate metabolism (lipid metabolism) in Agathobacter ruminis.
